Lelliottia_amnigena_S3_bc3_testmultiplegenomes (TheMEMOLab/SalmonMicrobialGenomeAtlas_SMGA): Tryptophan metabolism
Organism: Lelliottia amnigena
9 reactions and 10 genes.

1. Acetyl Coenzyme A C-Acetyltransferase, EC 2.3.1.9
   2 Acetyl-CoA <=> Acetoacetyl-CoA + Coenzyme A  (cytosol)
   Genes: Lelliottia_amnigena_S3_bc3__testmultiplegenomes.RAST.CDS.1582 or (Lelliottia_amnigena_S3_bc3__testmultiplegenomes.RAST.CDS.1090 or Lelliottia_amnigena_S3_bc3__testmultiplegenomes.RAST.CDS.1091 or Lelliottia_amnigena_S3_bc3__testmultiplegenomes.RAST.CDS.2296)

2. anthranilate synthase, EC 4.1.3.27
   chorismate + L-glutamine => anthranilate + L-glutamate + proton + Pyruvate  (cytosol)
   Genes: (Lelliottia_amnigena_S3_bc3__testmultiplegenomes.RAST.CDS.279 or Lelliottia_amnigena_S3_bc3__testmultiplegenomes.RAST.CDS.280) and Lelliottia_amnigena_S3_bc3__testmultiplegenomes.RAST.CDS.281

3. anthranilate phosphoribosyltransferase, EC 2.4.2.18
   anthranilate + 5-Phospho-alpha-D-ribose 1-diphosphate => Diphosphate + N-(5-Phospho-D-ribosyl)anthranilate  (cytosol)
   Genes: Lelliottia_amnigena_S3_bc3__testmultiplegenomes.RAST.CDS.281

4. phosphoribosylanthranilate isomerase, EC 5.3.1.24
   N-(5-Phospho-D-ribosyl)anthranilate <=> 1-(2-Carboxyphenylamino)-1-deoxy-D-ribulose 5-phosphate  (cytosol)
   Genes: Lelliottia_amnigena_S3_bc3__testmultiplegenomes.RAST.CDS.282

5. indole-3-glycerol-phosphate synthase, EC 4.1.1.48
   1-(2-Carboxyphenylamino)-1-deoxy-D-ribulose 5-phosphate + proton => C-(3-Indolyl)-glycerol 3-phosphate + Carbon dioxide + Water  (cytosol)
   Genes: Lelliottia_amnigena_S3_bc3__testmultiplegenomes.RAST.CDS.282

6. tryptophan synthase (indoleglycerol phosphate), EC 4.2.1.20
   C-(3-Indolyl)-glycerol 3-phosphate + L-serine => Glyceraldehyde 3-phosphate + Water + L-tryptophan  (cytosol)
   Genes: Lelliottia_amnigena_S3_bc3__testmultiplegenomes.RAST.CDS.283 and Lelliottia_amnigena_S3_bc3__testmultiplegenomes.RAST.CDS.284

7. (1S,2R)-1-C-(indol-3-yl)glycerol 3-phosphate
   C-(3-Indolyl)-glycerol 3-phosphate <=> Glyceraldehyde 3-phosphate + Indole  (cytosol)
   Genes: Lelliottia_amnigena_S3_bc3__testmultiplegenomes.RAST.CDS.283 and Lelliottia_amnigena_S3_bc3__testmultiplegenomes.RAST.CDS.284

8. tryptophan synthase (indole), EC 4.2.1.122, 4.2.1.20
   Indole + L-serine => Water + L-tryptophan  (cytosol)
   Genes: Lelliottia_amnigena_S3_bc3__testmultiplegenomes.RAST.CDS.283 and Lelliottia_amnigena_S3_bc3__testmultiplegenomes.RAST.CDS.284

9. anthranilate synthase 2, EC 4.1.3.27
   chorismate + Ammonium => anthranilate + Water + proton + Pyruvate  (cytosol)
   Genes: Lelliottia_amnigena_S3_bc3__testmultiplegenomes.RAST.CDS.281 and (Lelliottia_amnigena_S3_bc3__testmultiplegenomes.RAST.CDS.280 or Lelliottia_amnigena_S3_bc3__testmultiplegenomes.RAST.CDS.279)